UDP-alpha-D-glucuronate biosynthesis in Methanoplanus limicola DSM 2279

Class: Nucleotide-sugar biosynthesis. Proteins placed by automatic annotation (unreviewed entries).

Sub-pathway: UDP-alpha-D-glucuronate from UDP-alpha-D-glucose
Step 1 of 1: UDP-glucose 6-dehydrogenase (EC 1.1.1.22). Genes: Metlim_0803 (H1YX02)
  UDP-alpha-D-glucose + 2 NAD(+) + H2O = UDP-alpha-D-glucuronate + 2 NADH + 3 H(+) [RHEA:23596]
